Fructan biosynthesis

Organism: Cajanus cajan
Source: Plant Reactome R-CCA-1119360; GO: fructan biosynthetic process (GO:0010146)

Inferred computationally, by protein orthology, from the curated rice pathway; names of forms and residue numbers follow that pathway's proteins.

Part of: Carbohydrate metabolism

Steps:

Reaction 1: sucrose+sucrose->1-kestotriose+beta-D-glucose
2 Suc -> 1-kestotriose + beta-D-glucose
Takes place in: cytosol
Catalyst: Homologues of glycosyl hydrolases (LOC_OS02G01590.1), sucrose 1F-fructosyltransferase activity (EC 2.4.1.99)
Where:
  Suc = sucrose
  1-kestotriose = 1-kestose
  beta-D-glucose = D-glucopyranose
  Homologues of glycosyl hydrolases (LOC_OS02G01590.1) = any of C.cajan_13113, C.cajan_01573, C.cajan_20894

Participating genes (3): C.cajan_01573, C.cajan_13113, C.cajan_20894